adenine and adenosine salvage VI

Organism: Oryza sativa japonica
Source: OryzaCyc PMN 17 (computationally predicted pathway/genome database)

Steps:
1. adenosine + ATP => H+ + AMP + ADP (EC 2.7.1.20; ADENOSINE-KINASE-RXN)
   enzyme: adenosine kinase, encoded by Os10g0573000, Os04g0518000, Os02g0625500

Genes (3): Os10g0573000, Os04g0518000, Os02g0625500

Identifier: PWY-6619
Pathway class: Adenine and Adenosine Salvage

Summary:
Supporting evidence for this pathway in Oryza sativa Japonica Group: This pathway is on the list of Common Viridiplantae Pathways (CVP) generated for the COMET project, which includes pathways that are thought to be present in all or most Viridiplantae species including algae. All UPP pathways are automatically imported into databases regardless of Pathologic predictions. Summary from MetaCyc: Adenosine nucleotides can be synthesized de novo. In that route AMP (AMP) is synthesized via IMP (IMP) and adenylosuccinate, which is converted to AMP by the action of adenylosuccinate lyase (see superpathway of adenosine nucleotides de novo biosynthesis II). Note that the free base adenine or the ribonucleoside adenosine are not produced via the de novo pathway. Many organisms can also recycle adenosine nucleotides by a combination of degradation and salvage pathways. The degradation pathways are responsible for the conversion of the nucleotides to the nucleoside (adenosine) and free base form (adenine), and further degradation to compounds that can be catabolized to basic building blocks (for example, see adenosine nucleotides degradation II). However, both adenosine and adenine can be salvaged by certain enzymes, and be converted back to nucleotide form. The enzyme adenosine kinase (EC 2.7.1.20) can phosphorylate adenosine directly to the mono-nucleotide AMP. The enzyme has been described in bacteria, yeast, plants and animals [PMID 5092557, 8577746, 11115893, 16511094, 17869216, 19329636]. Other routes from adenosine to AMP involve two steps, and are described in adenine and adenosine salvage I and adenine and adenosine salvage II. Either of these routes enables the organism to salvage the degradation products of adenosine nucleotides, and recycle them back to nucleotide form.
